A KEGG organism pathway
Organism: Acholeplasma laidlawii (Prokaryotes > Bacteria > Mycoplasmatota > Acholeplasma)
Projected from a reference pathway through KEGG orthologs, so not all of it need apply to this organism.

Reactions:
  trans,trans-Farnesyl diphosphate => di-trans,poly-cis-Undecaprenyl diphosphate. trans,trans-Farnesyl diphosphate + 8 Isopentenyl diphosphate <=> di-trans,poly-cis-Undecaprenyl diphosphate + 8 Diphosphate (R06447, EC 2.5.1.31). Catalysed by undecaprenyl diphosphate synthase: uppS (ACL_1150).
  di-trans,poly-cis-Undecaprenyl diphosphate => di-trans,poly-cis-Undecaprenyl phosphate. di-trans,poly-cis-Undecaprenyl diphosphate + H2O <=> di-trans,poly-cis-Undecaprenyl phosphate + Orthophosphate (R05627, EC 3.6.1.27). Catalysed by undecaprenyl-diphosphatase: bacA (ACL_0372).

The pathway described above: Peptidoglycan biosynthesis - Acholeplasma laidlawii
KEGG pathway acl00550
Class: Metabolism > Glycan biosynthesis and metabolism

Peptidoglycan is a macromolecule made of long aminosugar strands cross-linked by short peptides. It forms the cell wall in bacteria surrounding the cytoplasmic membrane. The glycan strands are typically comprised of repeating N-acetylglucosamine (GlcNAc) and N-acetylmuramic acid (MurNAc) disaccharides. Each MurNAc is linked to a peptide of three to five amino acid residues. Disaccharide subunits are first assembled on the cytoplasmic side of the bacterial membrane on a polyisoprenoid anchor (lipid I and II). Polymerization of disaccharide subunits by transglycosylases and cross-linking of glycan strands by transpeptidases occur on the other side of the membrane. Bacterial cell wall biosynthesis inhibitors form a major class of antibiotics.
